# Lysine biosynthesis - Nitrospira sp. KM1
KEGG pathway nif00300
Organism: Nitrospira sp. KM1 (Prokaryotes > Bacteria > Nitrospirota > Nitrospira)
The steps and any description are KEGG's general ones. This genome's genes are matched to them by orthology.
Only part of this genome's gene assignments is listed here.
Class: Metabolism > Amino acid metabolism

Lysine biosynthesis, DAP aminotransferase pathway, aspartate => lysine (module M00527, complete in this genome)
(1) L-Aspartate => 4-Phospho-L-aspartate. ATP + L-Aspartate <=> ADP + 4-Phospho-L-aspartate (R00480, EC 2.7.2.4). Catalysed by aspartate kinase: lysC (W02_21310).
(2) 4-Phospho-L-aspartate => L-Aspartate 4-semialdehyde. L-Aspartate 4-semialdehyde + Orthophosphate + NADP+ <=> 4-Phospho-L-aspartate + NADPH + H+ (R02291, EC 1.2.1.11). Catalysed by aspartate-semialdehyde dehydrogenase: asd (W02_32680).
(3) L-Aspartate 4-semialdehyde => (2S,4S)-4-Hydroxy-2,3,4,5-tetrahydrodipicolinate. L-Aspartate 4-semialdehyde + Pyruvate <=> (2S,4S)-4-Hydroxy-2,3,4,5-tetrahydrodipicolinate + H2O (R10147, EC 4.3.3.7). Catalysed by 4-hydroxy-tetrahydrodipicolinate synthase: dapA (W02_27730).
(4) (2S,4S)-4-Hydroxy-2,3,4,5-tetrahydrodipicolinate => 2,3,4,5-Tetrahydrodipicolinate. 2,3,4,5-Tetrahydrodipicolinate + NAD+ + H2O <=> (2S,4S)-4-Hydroxy-2,3,4,5-tetrahydrodipicolinate + NADH + H+ (R04198, EC 1.17.1.8). Catalysed by 4-hydroxy-tetrahydrodipicolinate reductase: dapB (W02_27740). Alternatively: 2,3,4,5-Tetrahydrodipicolinate + NADP+ + H2O <=> (2S,4S)-4-Hydroxy-2,3,4,5-tetrahydrodipicolinate + NADPH + H+ (R04199, EC 1.17.1.8). Catalysed by 4-hydroxy-tetrahydrodipicolinate reductase: dapB.
(5) 2,3,4,5-Tetrahydrodipicolinate <=> LL-2,6-Diaminoheptanedioate. LL-2,6-Diaminoheptanedioate + 2-Oxoglutarate <=> 2,3,4,5-Tetrahydrodipicolinate + L-Glutamate + H2O (R07613, EC 2.6.1.83). Catalysed by LL-diaminopimelate aminotransferase: dapL (W02_27860).
(6) LL-2,6-Diaminoheptanedioate <=> meso-2,6-Diaminoheptanedioate (R02735, EC 5.1.1.7). Catalysed by diaminopimelate epimerase: dapF (W02_28770).
(7) meso-2,6-Diaminoheptanedioate => L-Lysine. meso-2,6-Diaminoheptanedioate <=> L-Lysine + CO2 (R00451, EC 4.1.1.20). Catalysed by diaminopimelate decarboxylase: lysA (W02_27720).

Further reactions
N-Succinyl-2-L-amino-6-oxoheptanedioate <=> N-Succinyl-LL-2,6-diaminoheptanedioate. N-Succinyl-LL-2,6-diaminoheptanedioate + 2-Oxoglutarate <=> N-Succinyl-2-L-amino-6-oxoheptanedioate + L-Glutamate (R04475, EC 2.6.1.17). Catalysed by acetylornithine/N-succinyldiaminopimelate aminotransferase: argD (W02_27670).
meso-2,6-Diaminoheptanedioate => UDP-N-acetylmuramoyl-L-alanyl-gamma-D-glutamyl-meso-2,6-diaminopimelate. ATP + UDP-N-acetylmuramoyl-L-alanyl-D-glutamate + meso-2,6-Diaminoheptanedioate <=> ADP + Orthophosphate + UDP-N-acetylmuramoyl-L-alanyl-gamma-D-glutamyl-meso-2,6-diaminopimelate (R02788, EC 6.3.2.13). Catalysed by UDP-N-acetylmuramoyl-L-alanyl-D-glutamate--2,6-diaminopimelate ligase: murE (W02_29650).
UDP-N-acetylmuramoyl-L-alanyl-gamma-D-glutamyl-meso-2,6-diaminopimelate => UDP-N-acetylmuramoyl-L-alanyl-D-glutamyl-6-carboxy-L-lysyl-D-alanyl-D-alanine. ATP + UDP-N-acetylmuramoyl-L-alanyl-gamma-D-glutamyl-meso-2,6-diaminopimelate + D-Alanyl-D-alanine <=> ADP + Orthophosphate + UDP-N-acetylmuramoyl-L-alanyl-D-glutamyl-6-carboxy-L-lysyl-D-alanyl-D-alanine (R04617, EC 6.3.2.10). Catalysed by UDP-N-acetylmuramoyl-tripeptide--D-alanyl-D-alanine ligase: murF (W02_29660).
L-Homoserine <=> L-Aspartate 4-semialdehyde. L-Homoserine + NAD+ <=> L-Aspartate 4-semialdehyde + NADH + H+ (R01773, EC 1.1.1.3). Catalysed by homoserine dehydrogenase: hom (W02_21340).
L-Homoserine <=> L-Aspartate 4-semialdehyde. L-Homoserine + NADP+ <=> L-Aspartate 4-semialdehyde + NADPH + H+ (R01775, EC 1.1.1.3). Catalysed by homoserine dehydrogenase: hom.

Modules complete in this genome
Lysine biosynthesis, DAP aminotransferase pathway, aspartate => lysine (M00527)
